# MAPK signaling pathway - yeast - Moniliophthora perniciosa
KEGG pathway mpr04011
Organism: Moniliophthora perniciosa (Eukaryotes > Fungi > Basidiomycetes > Agaricomycetes)
Genes are placed on KEGG's reference pathway by orthology. The organism may not use every step.
Class: Environmental Information Processing > Signal transduction

Interactions and regulation (reference wiring, genes placed by orthology)
  Key: -> activation, -| inhibition, => induced expression, =| repressed expression, --- binding, -+- dissociation, ..> indirect effect, -/- lost interaction, ... state change.
  MPER_10535 [SST2] -| MPER_06532 [GPA1]
  MPER_06532 [GPA1] -+- the complex of MPER_06999 [GNG] + MPER_07659 [GNB1]
  MPER_12763 [STE7]/MPER_11574 [STE7] -> MPER_14395 [ERK]/MPER_13703 [ERK] (phosphorylation)
  MPER_09791 [MSG5] -| MPER_14395 [ERK]/MPER_13703 [ERK] (dephosphorylation)
  MPER_10282 [STE3]/MPER_03036 [STE3]/MPER_09266 [STE3] -> MPER_06532 [GPA1]
  MPER_04395 [ROM1_2] -> MPER_12723 [RHOA]
  MPER_07979 [RLM1] => MPER_08286 [1,3-beta-glucan synthase]/MPER_08553 [1,3-beta-glucan synthase]
  MPER_02590 [PAF1] => MPER_08286 [1,3-beta-glucan synthase]/MPER_08553 [1,3-beta-glucan synthase]
  MPER_14449 [MIH1] -> MPER_12107 [CLB2] (dephosphorylation)
  MPER_06809 [SHO1] --- MPER_03327 [STE50]
  MPER_07974 [SKO1] -> MPER_07384 [TUP1]
  MPER_06809 [SHO1] -> MPER_05071 [CDC24]

Genes
  MPER_10282: hypothetical protein [K04627]
  MPER_03036: hypothetical protein [K04627]
  MPER_09266: hypothetical protein [K04627]
  MPER_06532: hypothetical protein [K19860]
  MPER_07659: hypothetical protein [K04536]
  MPER_06999: hypothetical protein [K07973]
  MPER_10535: hypothetical protein [K19838]
  MPER_05071: hypothetical protein [K11236]
  MPER_03327: hypothetical protein [K19841]
  MPER_12763: hypothetical protein [K11226; EC 2.7.12.2]
  MPER_11574: hypothetical protein [K11226; EC 2.7.12.2]
  MPER_14395: hypothetical protein [K04371; EC 2.7.11.24]
  MPER_13703: hypothetical protein [K04371; EC 2.7.11.24]
  MPER_09791: hypothetical protein [K11240; EC 3.1.3.48]
  MPER_04395: hypothetical protein [K19842]
  MPER_12723: hypothetical protein [K04513]
  MPER_07979: hypothetical protein [K09265]
  MPER_08286: hypothetical protein [K00706; EC 2.4.1.34]
  MPER_08553: hypothetical protein [K00706; EC 2.4.1.34]
  MPER_02590: hypothetical protein [K15174]
  MPER_14449: hypothetical protein [K02555; EC 3.1.3.48]
  MPER_12107: hypothetical protein [K23469]
  MPER_06809: hypothetical protein [K11246]
  MPER_10850: hypothetical protein [K11232]
  MPER_05898: hypothetical protein [K19704; EC 3.1.3.16]
  MPER_06308: hypothetical protein [K19704; EC 3.1.3.16]
  MPER_05026: hypothetical protein [K03781; EC 1.11.1.6]
  MPER_07974: hypothetical protein [K09051]
  MPER_07384: hypothetical protein [K06666]
  MPER_07991: hypothetical protein [K06630]
